A KEGG organism pathway
Organism: Pseudomyxococcus hansupus (Prokaryotes > Bacteria > Myxococcota > Pseudomyxococcus)
Derived from the reference map by orthology, which does not show that the pathway is active here.
Only part of this genome's gene assignments is listed here.

Genes:
A176_000843: Chaperone protein HtpG [K04079]
A176_005592: Chaperone protein HtpG [K04079]

This pathway is Protein processing in endoplasmic reticulum - Pseudomyxococcus hansupus.
KEGG pathway mym04141
Class: Genetic Information Processing > Folding, sorting and degradation
